Organism: Zostera marina
Source: MapMan bin assignment (PLAZA 5.0)

Genes assigned to this bin (1):
- Zosma05g01760

MapMan bin: Amino acid metabolism > degradation > aromatic amino acid > tyrosine > maleylacetoacetate isomerase
Identifier: 4.2.8.4.3
Parent bin: Amino acid metabolism > degradation > aromatic amino acid > tyrosine
